# Secondary metabolism > terpenoids > cycloartenol biosynthesis > cycloartenol synthase

Organism: Oryza brachyantha
Source: MapMan bin assignment (PLAZA 5.0)

Genes assigned to this bin (1):
- LOC102707275 (cycloartenol synthase)

Identifier: 9.1.5.3
Parent bin: Secondary metabolism > terpenoids > cycloartenol biosynthesis
